Organism: Cardamine hirsuta
Source: MapMan bin assignment (PLAZA 5.0)

Genes assigned to this bin (1):
- CARHR018890

MapMan bin: Protein translocation > mitochondrion > inner mitochondrion membrane TIM22 insertion system > component Tim22
Identifier: 23.2.4.1
Parent bin: Protein translocation > mitochondrion > inner mitochondrion membrane TIM22 insertion system
